(R)-pantothenate biosynthesis in Swaminathania salitolerans

Class: Cofactor biosynthesis. Proteins placed by automatic annotation (unreviewed entries).

Sub-pathway: (R)-pantoate from 3-methyl-2-oxobutanoate
Step 1 of 2: 3-methyl-2-oxobutanoate hydroxymethyltransferase (EC 2.1.2.11). Genes: panB (SSA02_16880, A0A511BQJ9)
  (6R)-5,10-methylene-5,6,7,8-tetrahydrofolate + 3-methyl-2-oxobutanoate + H2O = 2-dehydropantoate + (6S)-5,6,7,8-tetrahydrofolate [RHEA:11824]

Sub-pathway: (R)-pantothenate from (R)-pantoate and beta-alanine
Step 1 of 1: pantoate--beta-alanine ligase (AMP-forming) (EC 6.3.2.1). Genes: panC (SSA02_16890, A0A511BQA4)
  (R)-pantoate + beta-alanine + ATP = (R)-pantothenate + AMP + diphosphate + H(+) [RHEA:10912]
